beta-Alanine metabolism - Leisingera methylohalidivorans
KEGG pathway lmd00410
Organism: Leisingera methylohalidivorans (Prokaryotes > Bacteria > Alphaproteobacteria > Leisingera)
Derived from the reference map by orthology, which does not show that the pathway is active here.
Only part of this genome's gene assignments is listed here.
Class: Metabolism > Metabolism of other amino acids

Pyrimidine degradation, uracil => beta-alanine, thymine => 3-aminoisobutanoate (module M00046, complete in this genome):
(1) Uracil <=> 5,6-Dihydrouracil. 5,6-Dihydrouracil + NAD+ <=> Uracil + NADH + H+ (R00977, EC 1.3.1.1). Catalysed by dihydropyrimidine dehydrogenase (NAD+) subunit PreT: METH_07620; dihydropyrimidine dehydrogenase (NAD+) subunit PreA: METH_07625.
(2) 5,6-Dihydrouracil <=> 3-Ureidopropionate. 5,6-Dihydrouracil + H2O <=> 3-Ureidopropionate (R02269, EC 3.5.2.2). Catalysed by dihydropyrimidinase: METH_04480, METH_07640.
(3) 3-Ureidopropionate <=> beta-Alanine. 3-Ureidopropionate + H2O <=> beta-Alanine + CO2 + Ammonia (R00905, EC 3.5.1.6). Catalysed by beta-ureidopropionase / N-carbamoyl-L-amino-acid hydrolase: METH_00190, METH_04475, METH_07635.
(4) New starting compound: Thymine => (R)-5,6-Dihydrothymine. (R)-5,6-Dihydrothymine + NAD+ <=> Thymine + NADH + H+ (R11026, EC 1.3.1.1). Catalysed by dihydropyrimidine dehydrogenase (NAD+) subunit PreT: METH_07620; dihydropyrimidine dehydrogenase (NAD+) subunit PreA: METH_07625.
(5) (R)-5,6-Dihydrothymine => (R)-3-Ureidoisobutyrate. (R)-5,6-Dihydrothymine + H2O <=> (R)-3-Ureidoisobutyrate (R03055, EC 3.5.2.2). Catalysed by dihydropyrimidinase: METH_04480, METH_07640.
(6) (R)-3-Ureidoisobutyrate => (R)-3-Amino-2-methylpropanoate. (R)-3-Ureidoisobutyrate + H2O <=> (R)-3-Amino-2-methylpropanoate + CO2 + Ammonia (R04666, EC 3.5.1.6). Catalysed by beta-ureidopropionase / N-carbamoyl-L-amino-acid hydrolase: METH_00190, METH_04475, METH_07635.

Further reactions:
- Propenoyl-CoA <=> 3-Hydroxypropionyl-CoA. 3-Hydroxypropionyl-CoA <=> Propenoyl-CoA + H2O (R03045, EC 4.2.1.17). Catalysed by 3-hydroxyacyl-CoA dehydrogenase / enoyl-CoA hydratase / 3-hydroxybutyryl-CoA epimerase: METH_07170.
- 3-Oxopropanoate => Acetyl-CoA. 3-Oxopropanoate + CoA + NAD+ <=> Acetyl-CoA + CO2 + NADH + H+ (R00705, EC 1.2.1.18, 1.2.1.27). Catalysed by malonate-semialdehyde dehydrogenase (acetylating) / methylmalonate-semialdehyde dehydrogenase: METH_09100.
- 3-Oxopropanoate => Acetyl-CoA. 3-Oxopropanoate + CoA + NADP+ <=> Acetyl-CoA + CO2 + NADPH + H+ (R00706, EC 1.2.1.18). Catalysed by malonate-semialdehyde dehydrogenase (acetylating) / methylmalonate-semialdehyde dehydrogenase: METH_09100.
- 3-Oxopropanoate <=> beta-Alanine. L-Alanine + 3-Oxopropanoate <=> Pyruvate + beta-Alanine (R00907, EC 2.6.1.18). Catalysed by beta-alanine--pyruvate transaminase: METH_04470.
- beta-Alanine => Pantothenate. ATP + (R)-Pantoate + beta-Alanine <=> AMP + Diphosphate + Pantothenate (R02473, EC 6.3.2.1). Catalysed by pantoate--beta-alanine ligase: METH_18975.
- Malonyl-CoA => Acetyl-CoA. Malonyl-CoA <=> Acetyl-CoA + CO2 (R00233, EC 4.1.1.9). Catalysed by malonyl-CoA decarboxylase: METH_22315.
- 3-Aminopropanal => beta-Alanine. 3-Aminopropanal + NAD+ + H2O <=> beta-Alanine + NADH + H+ (R00904, EC 1.2.1.3). Catalysed by aldehyde dehydrogenase (NAD+): METH_00090, METH_00140, METH_03860, METH_19010, METH_21530, METH_21615.
- 4-Aminobutyraldehyde => 4-Aminobutanoate. 4-Aminobutyraldehyde + NAD+ + H2O <=> 4-Aminobutanoate + NADH + H+ (R02549, EC 1.2.1.3). Catalysed by aldehyde dehydrogenase (NAD+): METH_00090, METH_00140, METH_03860, METH_19010, METH_21530, METH_21615.

Modules complete in this genome:
- Pyrimidine degradation, uracil => beta-alanine, thymine => 3-aminoisobutanoate (M00046)
